# Teichoic acid biosynthesis - Pseudomonas avellanae
KEGG pathway pavl00552
Organism: Pseudomonas avellanae (Prokaryotes > Bacteria > other Gammaproteobacteria > Pseudomonas)
Projected from a reference pathway through KEGG orthologs, so not all of it need apply to this organism.
Class: Metabolism > Glycan biosynthesis and metabolism

Teichoic acids (TAs) are a class of cell surface glycopolymers found in the cell wall of Gram-positive bacteria. They are anionic polymers consisting of glycerol phosphate (GroP) or ribitol phosphate (RboP) repeat units linked by phosphodiester bonds. There are two types of teichoic acids: wall teichoic acid (WTA), which is attached to peptidoglycan by a disaccharide linkage unit, and lipoteichoic acid (LTA), which is attached to the plasma membrane by the Glc-DAG anchor. The repat units of both WTA and LTA may further be modified by glycosyl residues and/or D-alanine esters, generating structural variations.

Reactions
* di-trans,poly-cis-Undecaprenyl diphosphate => di-trans,poly-cis-Undecaprenyl phosphate. di-trans,poly-cis-Undecaprenyl diphosphate + H2O <=> di-trans,poly-cis-Undecaprenyl phosphate + Orthophosphate (R05627, EC 3.6.1.27). Catalysed by undecaprenyl-diphosphatase: BKM03_13395.
* UDP-N-acetyl-alpha-D-glucosamine => UDP-2-acetamido-4-dehydro-2,6-dideoxyglucose. UDP-N-acetyl-alpha-D-glucosamine <=> UDP-2-acetamido-4-dehydro-2,6-dideoxyglucose + H2O (R10266, EC 4.2.1.135). Catalysed by UDP-N-acetylglucosamine 4,6-dehydratase: BKM03_20965.
